O-Antigen nucleotide sugar biosynthesis - Thamnophis sirtalis (common garter snake)
KEGG pathway tsr00541
Organism: Thamnophis sirtalis (common garter snake) (Eukaryotes > Animals > Reptiles > Squamata)
Genes are placed on KEGG's reference pathway by orthology. The organism may not use every step.
Only part of this genome's gene assignments is listed here.
Class: Metabolism > Glycan biosynthesis and metabolism

## CMP-Neu5Ac/Neu5Gc biosynthesis, animals, UDP-GlcNAc => CMP-Neu5Ac => CMP-Neu5Gc (module M00955, complete in this genome)
1. UDP-N-acetyl-alpha-D-glucosamine => N-Acetyl-D-mannosamine. UDP-N-acetyl-alpha-D-glucosamine + H2O <=> N-Acetyl-D-mannosamine + UDP (R00414, EC 3.2.1.183). Catalysed by bifunctional UDP-N-acetylglucosamine 2-epimerase / N-acetylmannosamine kinase: GNE (106556779).
2. N-Acetyl-D-mannosamine => N-Acetyl-D-mannosamine 6-phosphate. ATP + N-Acetyl-D-mannosamine <=> ADP + N-Acetyl-D-mannosamine 6-phosphate (R02705, EC 2.7.1.60). Catalysed by bifunctional UDP-N-acetylglucosamine 2-epimerase / N-acetylmannosamine kinase: GNE.
3. N-Acetyl-D-mannosamine 6-phosphate <=> N-Acetylneuraminate 9-phosphate. N-Acetylneuraminate 9-phosphate + Orthophosphate <=> N-Acetyl-D-mannosamine 6-phosphate + Phosphoenolpyruvate + H2O (R04435, EC 2.5.1.56, 2.5.1.57). Catalysed by sialic acid synthase: NANS (106556782).
4. N-Acetylneuraminate 9-phosphate => N-Acetylneuraminate. N-Acetylneuraminate 9-phosphate + H2O <=> N-Acetylneuraminate + Orthophosphate (R01805, EC 3.1.3.29). Catalysed by N-acylneuraminate-9-phosphatase: NANP (106557403).
5. N-Acetylneuraminate <=> CMP-N-acetylneuraminate. CTP + N-Acetylneuraminate <=> Diphosphate + CMP-N-acetylneuraminate (R01117, EC 2.7.7.43). Catalysed by N-acylneuraminate/3-deoxy-D-glycero-D-galacto-nononate cytidylyltransferase: CMAS (106553370).
6. CMP-N-acetylneuraminate => CMP-N-glycoloylneuraminate. Reaction R01115.

## Further reactions
- UDP-glucose => UDP-glucuronate. UDP-glucose + H2O + 2 NAD+ <=> UDP-glucuronate + 2 NADH + 2 H+ (R00286, EC 1.1.1.22). Catalysed by UDPglucose 6-dehydrogenase: UGDH (106554488).
- dTDP-glucose => dTDP-4-oxo-6-deoxy-D-glucose. dTDP-glucose <=> dTDP-4-oxo-6-deoxy-D-glucose + H2O (R06513, EC 4.2.1.46). Catalysed by dTDP-glucose 4,6-dehydratase: TGDS (106554663).
- D-Mannose 6-phosphate => 3-Deoxy-D-glycero-D-galacto-non-2-ulopyranosonate 9-phosphate. Phosphoenolpyruvate + D-Mannose 6-phosphate + H2O <=> 3-Deoxy-D-glycero-D-galacto-non-2-ulopyranosonate 9-phosphate + Orthophosphate (R11439, EC 2.5.1.132). Catalysed by sialic acid synthase: NANS.
- 3-Deoxy-D-glycero-D-galacto-non-2-ulopyranosonate => CMP-3-deoxy-D-glycero-D-galacto-non-2-ulopyranosonate. CTP + 3-Deoxy-D-glycero-D-galacto-non-2-ulopyranosonate <=> Diphosphate + CMP-3-deoxy-D-glycero-D-galacto-non-2-ulopyranosonate (R11441, EC 2.7.7.92). Catalysed by N-acylneuraminate/3-deoxy-D-glycero-D-galacto-nononate cytidylyltransferase: CMAS.
- D-Mannose 1-phosphate <=> GDP-mannose. GTP + D-Mannose 1-phosphate <=> Diphosphate + GDP-mannose (R00885, EC 2.7.7.13). Catalysed by mannose-1-phosphate guanylyltransferase: GMPPB (106541890), GMPPA (106554877).
- N-Glycoloyl-neuraminate <=> CMP-N-glycoloylneuraminate. CTP + N-Glycoloyl-neuraminate <=> Diphosphate + CMP-N-glycoloylneuraminate (R04215, EC 2.7.7.43). Catalysed by N-acylneuraminate/3-deoxy-D-glycero-D-galacto-nononate cytidylyltransferase: CMAS.
- Ferricytochrome b5 => Ferrocytochrome b5. NADH + 2 Ferricytochrome b5 <=> NAD+ + 2 Ferrocytochrome b5 + H+ (R00100, EC 1.6.2.2). Catalysed by cytochrome-b5 reductase: CYB5R4 (106540106), CYB5R5 (106550191), 106554455.
- N-Acetylneuraminate => N-Acetyl-D-mannosamine. N-Acetylneuraminate <=> N-Acetyl-D-mannosamine + Pyruvate (R01811, EC 4.1.3.3). Catalysed by N-acetylneuraminate lyase: NPL (106554170).
- D-Glucose 1-phosphate <=> UDP-glucose. UTP + D-Glucose 1-phosphate <=> Diphosphate + UDP-glucose (R00289, EC 2.7.7.9). Catalysed by UTP--glucose-1-phosphate uridylyltransferase: UGP2 (106541541).
- N-Acetyl-alpha-D-glucosamine 1-phosphate => UDP-N-acetyl-alpha-D-glucosamine. UTP + N-Acetyl-alpha-D-glucosamine 1-phosphate <=> Diphosphate + UDP-N-acetyl-alpha-D-glucosamine (R00416, EC 2.7.7.23). Catalysed by UDP-N-acetylglucosamine/UDP-N-acetylgalactosamine diphosphorylase: UAP1L1 (106542596), UAP1 (106552281).

## Modules complete in this genome
- CMP-Neu5Ac/Neu5Gc biosynthesis, animals, UDP-GlcNAc => CMP-Neu5Ac => CMP-Neu5Gc (M00955)
